Organism: Salvia bowleyana
Source: MapMan bin assignment (PLAZA 5.0)

TAD2-TAD3 tRNA deaminase complex (2):
SalBow5G0739, SalBow5G5556

MapMan bin: RNA processing > RNA modification > adenosine deamination
Identifier: 16.5.1
Parent bin: RNA processing > RNA modification
Child terms with annotated genes: RNA processing > RNA modification > adenosine deamination > TAD2-TAD3 tRNA adenosine deaminase complex (2)
